L-histidine biosynthesis in Hyella patelloides LEGE 07179

Class: Amino-acid biosynthesis. Proteins placed by automatic annotation (unreviewed entries).

Sub-pathway: L-histidine from 5-phospho-alpha-D-ribose 1-diphosphate
Step 1 of 9: ATP phosphoribosyltransferase (EC 2.4.2.17). Genes: hisG (H1P_220033, A0A563VQP8)
  1-(5-phospho-beta-D-ribosyl)-ATP + diphosphate = 5-phospho-alpha-D-ribose 1-diphosphate + ATP [RHEA:18473]
Step 3 of 9: phosphoribosyl-AMP cyclohydrolase (EC 3.5.4.19); phosphoribosyl-ATP diphosphatase (EC 3.6.1.31). Genes: hisI (H1P_530004, A0A563VZZ7)
  1-(5-phospho-beta-D-ribosyl)-5'-AMP + H2O = 1-(5-phospho-beta-D-ribosyl)-5-[(5-phospho-beta-D-ribosylamino)methylideneamino]imidazole-4-carboxamide [RHEA:20049]
  1-(5-phospho-beta-D-ribosyl)-ATP + H2O = 1-(5-phospho-beta-D-ribosyl)-5'-AMP + diphosphate + H(+) [RHEA:22828]
Step 4 of 9: 1-(5-phosphoribosyl)-5-[(5-phosphoribosylamino)methylideneamino]imidazole-4-carboxamide isomerase (EC 5.3.1.16). Genes: hisA (H1P_1630001, A0A563VN88)
  1-(5-phospho-beta-D-ribosyl)-5-[(5-phospho-beta-D-ribosylamino)methylideneamino]imidazole-4-carboxamide = 5-[(5-phospho-1-deoxy-D-ribulos-1-ylimino)methylamino]-1-(5-phospho-beta-D-ribosyl)imidazole-4-carboxamide [RHEA:15469]
Step 5 of 9: imidazole glycerol-phosphate synthase (EC 4.3.2.10). Genes: hisF (H1P_140039, A0A563VLC9)
  5-[(5-phospho-1-deoxy-D-ribulos-1-ylimino)methylamino]-1-(5-phospho-beta-D-ribosyl)imidazole-4-carboxamide + L-glutamine = D-erythro-1-(imidazol-4-yl)glycerol 3-phosphate + 5-amino-1-(5-phospho-beta-D-ribosyl)imidazole-4-carboxamide + L-glutamate + H(+) [RHEA:24793]
Step 5 of 9: imidazole glycerol-phosphate synthase (EC 4.3.2.10); glutaminase (EC 3.5.1.2). Genes: hisH (H1P_250021, A0A563VSF5)
  5-[(5-phospho-1-deoxy-D-ribulos-1-ylimino)methylamino]-1-(5-phospho-beta-D-ribosyl)imidazole-4-carboxamide + L-glutamine = D-erythro-1-(imidazol-4-yl)glycerol 3-phosphate + 5-amino-1-(5-phospho-beta-D-ribosyl)imidazole-4-carboxamide + L-glutamate + H(+) [RHEA:24793]
  L-glutamine + H2O = L-glutamate + NH4(+) [RHEA:15889]
Step 6 of 9: imidazoleglycerol-phosphate dehydratase (EC 4.2.1.19). Genes: hisB (H1P_790017, A0A563W4H7)
  D-erythro-1-(imidazol-4-yl)glycerol 3-phosphate = 3-(imidazol-4-yl)-2-oxopropyl phosphate + H2O [RHEA:11040]
Step 7 of 9: histidinol-phosphate transaminase (EC 2.6.1.9). Genes: hisC (H1P_4150003, A0A563VXR1), hisC (H1P_4820003, A0A563VZ40)
  L-histidinol phosphate + 2-oxoglutarate = 3-(imidazol-4-yl)-2-oxopropyl phosphate + L-glutamate [RHEA:23744]
Step 9 of 9: histidinol dehydrogenase (EC 1.1.1.23). Genes: hisD (H1P_320002, A0A563VVC8)
  L-histidinol + 2 NAD(+) + H2O = L-histidine + 2 NADH + 3 H(+) [RHEA:20641]
